# Retinol metabolism - Papilio polytes (common Mormon)
KEGG pathway ppot00830
Organism: Papilio polytes (common Mormon) (Eukaryotes > Animals > Insects > Lepidoptera)
The steps and any description are KEGG's general ones. This genome's genes are matched to them by orthology.
Class: Metabolism > Metabolism of cofactors and vitamins

Reactions:
* Retinal => Retinoate. Retinal + NAD+ + H2O <=> Retinoate + NADH + H+ (R02123, EC 1.2.1.36). Catalysed by retinal dehydrogenase: 106103486.
* Retinoate => all-trans-Retinoyl-beta-glucuronide. Retinoate + UDP-glucuronate <=> all-trans-Retinoyl-beta-glucuronide + UDP (R02902, EC 2.4.1.17). Catalysed by glucuronosyltransferase: 106099982, Ugt2 (106101192), 106103742, 106103761, 106103776, 106103781, 106103790, UGT47A1 (106103874), 106103998, 106104006, 106104025, 106104045, 106104122, 106104134, 106104149, 106104172, 106104180, UGT48C1 (106104205), 106104271, 106104272, 106104273, UGT44A1 (106104353), 106104398, 106104399, 106105288, 106105321, 106105332, 106105420, 106105580, 106105590, 106105602, Ugt37C1 (106108489), 106110141, 106111505, 106111623, 106111624.
* 11-cis-Retinol => 11-cis-Retinyl palmitate. Palmitoyl-CoA + 11-cis-Retinol <=> CoA + 11-cis-Retinyl palmitate (R08381, EC 2.3.1.76). Catalysed by diacylglycerol O-acyltransferase 1: mdy (106099440).
* 9-cis-Retinal => 9-cis-Retinoic acid. 9-cis-Retinal + NAD+ + H2O <=> 9-cis-Retinoic acid + NADH + H+ (R08385, EC 1.2.1.36). Catalysed by retinal dehydrogenase: 106103486.
* 9-cis-Retinol <=> 9-cis-Retinal. 9-cis-Retinol + NADP+ <=> 9-cis-Retinal + NADPH + H+ (R08383, EC 1.1.1.-). Catalysed by retinol dehydrogenase 12: 106105042, 106108149, 106111126.
* Retinol <=> Retinal. Retinol + NAD+ <=> Retinal + NADH + H+ (R02124, EC 1.1.1.1, 1.1.1.105). Catalysed by S-(hydroxymethyl)glutathione dehydrogenase / alcohol dehydrogenase: Fdh (106101683); all-trans-retinol dehydrogenase (NAD+): 106099226, 106099366, 106110871, 106110917.
* Retinol => Retinyl ester. Acyl-CoA + Retinol <=> CoA + Retinyl ester (R02366, EC 2.3.1.76). Catalysed by diacylglycerol O-acyltransferase 1: mdy.
* Retinol <=> Retinyl palmitate. Palmitoyl-CoA + Retinol <=> CoA + Retinyl palmitate (R02367, EC 2.3.1.76). Catalysed by diacylglycerol O-acyltransferase 1: mdy.
* Retinol <=> Retinal. Retinol + NADP+ <=> Retinal + NADPH + H+ (R08379, EC 1.1.1.300). Catalysed by retinol dehydrogenase 12: 106105042, 106108149, 106111126; retinol dehydrogenase 13: 106105043.

Other genes on the map:
* 106104044: 2-hydroxyacylsphingosine 1-beta-galactosyltransferase-like
